Taurine and hypotaurine metabolism - Mycolicibacterium poriferae
KEGG pathway mpof00430
Organism: Mycolicibacterium poriferae (Prokaryotes > Bacteria > Actinomycetota > Mycolicibacterium)
Genes are placed on KEGG's reference pathway by orthology. The organism may not use every step.
Class: Metabolism > Metabolism of other amino acids

[Phosphate acetyltransferase-acetate kinase pathway, acetyl-CoA => acetate (module M00579, complete in this genome)]
1) Acetyl-CoA <=> Acetyl phosphate. Acetyl-CoA + Orthophosphate <=> CoA + Acetyl phosphate (R00230, EC 2.3.1.8). Catalysed by phosphate acetyltransferase: pta (MPOR_10420).
2) Acetyl phosphate <=> Acetate. ATP + Acetate <=> ADP + Acetyl phosphate (R00315, EC 2.7.2.1). Catalysed by acetate kinase: ackA (MPOR_10430).

[Further reactions]
L-Cysteate => Taurine. L-Cysteate <=> Taurine + CO2 (R01682, EC 4.1.1.15). Catalysed by glutamate decarboxylase: gadB (MPOR_17370).
2-Oxoglutarate + Taurine => L-Glutamate + Sulfoacetaldehyde. Taurine + 2-Oxoglutarate <=> Sulfoacetaldehyde + L-Glutamate (R01684, EC 2.6.1.55). Catalysed by taurine---2-oxoglutarate transaminase: MPOR_22740.
L-Glutamate => 2-Oxoglutarate. L-Glutamate + NAD+ + H2O <=> 2-Oxoglutarate + Ammonia + NADH + H+ (R00243, EC 1.4.1.2). Catalysed by glutamate dehydrogenase: gdh_2 (MPOR_42010).
Taurine => 5-L-Glutamyl-taurine. (5-L-Glutamyl)-peptide + Taurine <=> Peptide + 5-L-Glutamyl-taurine (R01687, EC 2.3.2.2). Catalysed by gamma-glutamyltranspeptidase / glutathione hydrolase: MPOR_16190.
L-Alanine <=> Pyruvate. L-Alanine + NAD+ + H2O <=> Pyruvate + Ammonia + NADH + H+ (R00396, EC 1.4.1.1). Catalysed by alanine dehydrogenase: ald (MPOR_26720).
3-Sulfino-L-alanine => Hypotaurine. 3-Sulfino-L-alanine <=> Hypotaurine + CO2 (R02466, EC 4.1.1.15). Catalysed by glutamate decarboxylase: gadB.

[Modules complete in this genome]
Phosphate acetyltransferase-acetate kinase pathway, acetyl-CoA => acetate (M00579)
